A KEGG organism pathway
Organism: Arcobacter roscoffensis (Prokaryotes > Bacteria > Campylobacterota > Arcobacter)
Genes are placed on KEGG's reference pathway by orthology. The organism may not use every step.

## Reactions
* L-Tyrosine <=> 3-(4-Hydroxyphenyl)pyruvate. L-Tyrosine + 2-Oxoglutarate <=> 3-(4-Hydroxyphenyl)pyruvate + L-Glutamate (R00734, EC 2.6.1.1, 2.6.1.9). Catalysed by aspartate aminotransferase: NJU99_09765; histidinol-phosphate aminotransferase: hisC (NJU99_01530).
* Prephenate => 3-(4-Hydroxyphenyl)pyruvate. Prephenate + NAD+ <=> 3-(4-Hydroxyphenyl)pyruvate + CO2 + NADH + H+ (R01728, EC 1.3.1.12). Catalysed by prephenate dehydrogenase: NJU99_07875.

This pathway is Novobiocin biosynthesis - Arcobacter roscoffensis.
KEGG pathway aros00401
Class: Metabolism > Biosynthesis of other secondary metabolites
